Butanoate metabolism - Chaetura pelagica (chimney swift)
KEGG pathway cpea00650
Organism: Chaetura pelagica (chimney swift) (Eukaryotes > Animals > Birds > other Neoaves)
Genes are placed on KEGG's reference pathway by orthology. The organism may not use every step.
Class: Metabolism > Carbohydrate metabolism

GABA (gamma-Aminobutyrate) shunt (module M00027, complete in this genome)
1. L-Glutamate => 4-Aminobutanoate. L-Glutamate <=> 4-Aminobutanoate + CO2 (R00261, EC 4.1.1.15). Catalysed by glutamate decarboxylase: GAD1 (104387383), GAD2 (104397094).
2. 4-Aminobutanoate <=> Succinate semialdehyde. 4-Aminobutanoate + 2-Oxoglutarate <=> Succinate semialdehyde + L-Glutamate (R01648, EC 2.6.1.19). Catalysed by 4-aminobutyrate aminotransferase / (S)-3-amino-2-methylpropionate transaminase: ABAT (104386831).
3. Succinate semialdehyde => Succinate. Succinate semialdehyde + NAD+ + H2O <=> Succinate + NADH + H+ (R00713, EC 1.2.1.24). Catalysed by succinate-semialdehyde dehydrogenase: ALDH5A1 (104394881).

Ketone body biosynthesis, acetyl-CoA => acetoacetate/3-hydroxybutyrate/acetone (module M00088, partly present)
1. Acetyl-CoA <=> Acetoacetyl-CoA. 2 Acetyl-CoA <=> CoA + Acetoacetyl-CoA (R00238, EC 2.3.1.9). Catalysed by acetyl-CoA C-acetyltransferase: ACAT1 (104390318), ACAT2 (104390786).
2. Acetoacetyl-CoA + Acetyl-CoA => (S)-3-Hydroxy-3-methylglutaryl-CoA. (S)-3-Hydroxy-3-methylglutaryl-CoA + CoA <=> Acetyl-CoA + H2O + Acetoacetyl-CoA (R01978, EC 2.3.3.10). Catalysed by hydroxymethylglutaryl-CoA synthase: HMGCS2 (104390689), HMGCS1 (104391818).
3. (S)-3-Hydroxy-3-methylglutaryl-CoA => Acetoacetate + Acetyl-CoA. (S)-3-Hydroxy-3-methylglutaryl-CoA <=> Acetyl-CoA + Acetoacetate (R01360, EC 4.1.3.4). Catalysed by hydroxymethylglutaryl-CoA lyase: HMGCLL1 (104390172), HMGCL (104391320).
4. Acetoacetate <=> (R)-3-Hydroxybutanoate. (R)-3-Hydroxybutanoate + NAD+ <=> Acetoacetate + NADH + H+ (R01361, EC 1.1.1.30). Catalysed by 3-hydroxybutyrate dehydrogenase: BDH1 (104392331), 104392342.
5. From the product of step 3: Acetoacetate => Acetone. Reaction R01366. No gene is listed for this step.

Further reactions
  Acetoacetate <=> Acetoacetyl-CoA. Succinyl-CoA + Acetoacetate <=> Succinate + Acetoacetyl-CoA (R00410, EC 2.8.3.5). Catalysed by 3-oxoacid CoA-transferase: OXCT1 (104392228).
  Acetoacetate => Acetoacetyl-CoA. ATP + Acetoacetate + CoA <=> AMP + Diphosphate + Acetoacetyl-CoA (R01357, EC 6.2.1.16). Catalysed by acetoacetyl-CoA synthetase: AACS (104388763).
  Butanoyl-CoA => Crotonoyl-CoA. Butanoyl-CoA + FAD <=> FADH2 + Crotonoyl-CoA (R01175, EC 1.3.8.1). Catalysed by butyryl-CoA dehydrogenase: ACADS (104395181).
  Butanoic acid => Butanoyl-CoA. ATP + Butanoic acid + CoA <=> AMP + Diphosphate + Butanoyl-CoA (R01176, EC 6.2.1.2). Catalysed by medium-chain acyl-CoA synthetase: 104393717, 104393719, 104393720.
  Crotonoyl-CoA <=> (S)-3-Hydroxybutanoyl-CoA. (S)-3-Hydroxybutanoyl-CoA <=> Crotonoyl-CoA + H2O (R03026, EC 4.2.1.17). Catalysed by enoyl-CoA hydratase / 3-hydroxyacyl-CoA dehydrogenase / 3,2-trans-enoyl-CoA isomerase: EHHADH (104385120); enoyl-CoA hydratase / long-chain 3-hydroxyacyl-CoA dehydrogenase: HADHA (104392771).
  (S)-3-Hydroxybutanoyl-CoA <=> Acetoacetyl-CoA. (S)-3-Hydroxybutanoyl-CoA + NAD+ <=> Acetoacetyl-CoA + NADH + H+ (R01975, EC 1.1.1.35). Catalysed by 3-hydroxyacyl-CoA dehydrogenase: HADH (104394509); enoyl-CoA hydratase / 3-hydroxyacyl-CoA dehydrogenase / 3,2-trans-enoyl-CoA isomerase: EHHADH.
  2-Oxoglutarate => 2-Hydroxyglutarate. 2-Hydroxyglutarate + FAD <=> 2-Oxoglutarate + FADH2 (R03534, EC 1.1.99.2). Catalysed by 2-hydroxyglutarate dehydrogenase: L2HGDH (104394705).

Compounds on the reference map, across all species
Pyruvate; Acetyl-CoA; L-Glutamate; 2-Oxoglutarate; Succinate; Succinyl-CoA; Fumarate; Methanol; Butanoyl-CoA; Acetoacetate; Acetone; Succinate semialdehyde; Butanoic acid; Acetoacetyl-CoA; 4-Aminobutanoate; (S)-3-Hydroxy-3-methylglutaryl-CoA; (R)-Malate; Diacetyl; (R)-Acetoin; Crotonoyl-CoA; 4-Hydroxybutanoic acid; (R)-3-Hydroxybutanoate; (S)-3-Hydroxybutanoyl-CoA; Maleic acid; Butanal; (S)-Acetoin; Propan-2-ol; Vinylacetyl-CoA; Glutaconyl-1-CoA; Butanoylphosphate; 2-Hydroxyglutarate; (R,R)-Butane-2,3-diol; (S,S)-Butane-2,3-diol; 2-Hydroxyglutaryl-CoA; (R)-3-Hydroxybutanoyl-CoA; (R)-3-((R)-3-Hydroxybutanoyloxy)butanoate; (S)-2-Acetolactate; 1-Butanol; Poly-beta-hydroxybutyrate; 3-Butynoate; 3-Butyn-1-al; 3-Butyn-1-ol; 4-Hydroxybutyryl-CoA; Methyl acetate; meso-2,3-Butanediol; Propane; Butane

Modules complete in this genome
  GABA (gamma-Aminobutyrate) shunt (M00027)

Related pathways
  Glycolysis / Gluconeogenesis; Citrate cycle (TCA cycle); Alanine, aspartate and glutamate metabolism; Arginine and proline metabolism; Pyruvate metabolism; Vitamin B6 metabolism
